Galactose metabolism in Morganella morganii subsp. morganii KT

Class: Carbohydrate metabolism. Proteins placed by automatic annotation (unreviewed entries).

Member: galactokinase (EC 2.7.1.6). Genes: galK (MU9_2965, J7SJG4)
  alpha-D-galactose + ATP = alpha-D-galactose 1-phosphate + ADP + H(+) [RHEA:13553]
Member: UDP-glucose--hexose-1-phosphate uridylyltransferase (EC 2.7.7.12). Genes: MU9_2966 (J7TKR7)
  alpha-D-galactose 1-phosphate + UDP-alpha-D-glucose = alpha-D-glucose 1-phosphate + UDP-alpha-D-galactose [RHEA:13989]
Member: UDP-glucose 4-epimerase (EC 5.1.3.2). Genes: MU9_2967 (M1SQA3)
  UDP-alpha-D-glucose = UDP-alpha-D-galactose [RHEA:22168]
